Tyrosine metabolism - Cohnella herbarum
KEGG pathway cheb00350
Organism: Cohnella herbarum (Prokaryotes > Bacteria > Bacilli > Cohnella)
Derived from the reference map by orthology, which does not show that the pathway is active here.
Class: Metabolism > Amino acid metabolism

[Reactions]
- L-Tyrosine <=> 3-(4-Hydroxyphenyl)pyruvate. L-Tyrosine + 2-Oxoglutarate <=> 3-(4-Hydroxyphenyl)pyruvate + L-Glutamate (R00734, EC 2.6.1.9). Catalysed by histidinol-phosphate aminotransferase: HH215_04030, HH215_05225.
- Succinate semialdehyde => Succinate. Succinate semialdehyde + NAD+ + H2O <=> Succinate + NADH + H+ (R00713, EC 1.2.1.16). Catalysed by succinate-semialdehyde dehydrogenase / glutarate-semialdehyde dehydrogenase: HH215_33960.
- Succinate semialdehyde => Succinate. Succinate semialdehyde + NADP+ + H2O <=> Succinate + NADPH + H+ (R00714, EC 1.2.1.16, 1.2.1.79). Catalysed by succinate-semialdehyde dehydrogenase / glutarate-semialdehyde dehydrogenase: HH215_33960.
- 3,4-Dihydroxyphenylethyleneglycol <=> 3,4-Dihydroxymandelaldehyde. 3,4-Dihydroxyphenylethyleneglycol + NAD+ <=> 3,4-Dihydroxymandelaldehyde + NADH + H+ (R04880, EC 1.1.1.1). Catalysed by S-(hydroxymethyl)glutathione dehydrogenase / alcohol dehydrogenase: HH215_13050, HH215_33980, HH215_35345; acetaldehyde dehydrogenase / alcohol dehydrogenase: adhE (HH215_34125).
